Organism: Lotus japonicus
Source: MapMan bin assignment (PLAZA 5.0)

Genes assigned to this bin (2):
- Lj4g0016454
- Lj6g0003576

MapMan bin: Chromatin organisation > post-translational histone modification > histone arginine methylation > histone methylase (PRMT4)
Identifier: 12.3.4.2
Parent bin: Chromatin organisation > post-translational histone modification > histone arginine methylation
